DNA replication in Pedionomus torquatus

Class: Genetic information processing. Proteins placed by automatic annotation (unreviewed entries).

Member: ribonucleoside-diphosphate reductase (EC 1.17.4.1). Genes: Rrm1_1 (PEDTOR_R11961, A0A7K6NFB4)
  a 2'-deoxyribonucleoside 5'-diphosphate + [thioredoxin]-disulfide + H2O = a ribonucleoside 5'-diphosphate + [thioredoxin]-dithiol [RHEA:23252]
